Organism: Zavarzinia aquatilis. Proteins placed by automatic annotation (unreviewed entries).

Member: 3-hydroxyisobutyrate dehydrogenase (EC 1.1.1.31). Genes: mmsB (DKG74_01795, A0A317EFB3)
  3-hydroxy-2-methylpropanoate + NAD(+) = 2-methyl-3-oxopropanoate + NADH + H(+) [RHEA:17681]

Pathway: L-valine degradation (amino-acid degradation) in Zavarzinia aquatilis.
